heterolactic fermentation in Hypericibacter adhaerens
Subsystem of Hypericibacter-adhaerens (paromita98/RECONSTRUCTION-OF-GENOME-SCALE-METABOLIC-MODEL), a genome-scale metabolic model of Hypericibacter adhaerens. It holds 48 reactions and 13 genes.

reaction | equation | compartment | EC | gene rule | PMID
acetyl-CoA:phosphate acetyltransferase | Phosphate + Acetyl-CoA <-> CoA + Acetylphosphate | cytosol | 2.3.1.8 | - | -
ATP:D-glucose 6-phosphotransferase | D-Glucose + ATP -> H+ + ADP + D-glucose-6-phosphate | cytosol | 2.7.1.1, 2.7.1.2 | NZ_CP042582_1_3193276_3194184 | -
D-glucose-6-phosphate aldose-ketose-isomerase | D-glucose-6-phosphate <-> D-fructose-6-phosphate | cytosol | 5.3.1.9 | NZ_CP042582_1_1429220_1427628 | -
beta-D-Glucose 6-phosphate ketol-isomerase | beta-D-Glucose 6-phosphate <-> D-fructose-6-phosphate | cytosol | 5.3.1.9 | NZ_CP042582_1_1429220_1427628 | -
D-glucose-6-phosphate:NADP+ 1-oxidoreductase | NADP + D-glucose-6-phosphate <-> H+ + NADPH + 6-phospho-D-glucono-1-5-lactone | cytosol | 1.1.1.49 | - | -
beta-D-Glucose-6-phosphate:NADP+ 1-oxoreductase | NADP + beta-D-Glucose 6-phosphate <-> H+ + NADPH + 6-phospho-D-glucono-1-5-lactone | cytosol | 1.1.1.49 | - | -
D-glucose-6-phosphate:NADP+ 1-oxidoreductase | NADP + 6-O-phosphonato-alpha-D-glucopyranose <-> H+ + NADPH + 6-phospho-D-glucono-1-5-lactone | cytosol | 1.1.1.49 | - | -
alpha-D-Glucose 6-phosphate ketol-isomerase | D-glucose-6-phosphate <-> beta-D-Glucose 6-phosphate | cytosol | 5.3.1.9 | NZ_CP042582_1_1429220_1427628 | -
2-phospho-D-glycerate hydro-lyase (phosphoenolpyruvate-forming) | 2-Phospho-D-glycerate <-> H2O + Phosphoenolpyruvate | cytosol | 4.2.1.11 | NZ_CP042582_1_2537377_2536100 or NZ_CP042582_1_3350804_3352039 | -
ATP:pyruvate 2-O-phosphotransferase | H+ + ADP + Phosphoenolpyruvate -> Pyruvate + ATP | cytosol | 2.7.1.40 | NZ_CP042582_1_4466086_4467474 | -
(R)-Lactate:NAD+ oxidoreductase | NAD + D-Lactate <-> H+ + Pyruvate + NADH | cytosol | 1.1.1.28 | - | -
GTP:pyruvate 2-O-phosphotransferase | H+ + Phosphoenolpyruvate + GDP -> Pyruvate + GTP | cytosol | 2.7.1.40 | NZ_CP042582_1_4466086_4467474 | -
CTP:pyruvate 2-O-phosphotransferase | H+ + Phosphoenolpyruvate + CDP -> Pyruvate + CTP | cytosol | 2.7.1.40 | NZ_CP042582_1_4466086_4467474 | -
UTP:pyruvate 2-O-phosphotransferase | H+ + UDP + Phosphoenolpyruvate -> Pyruvate + UTP | cytosol | 2.7.1.40 | NZ_CP042582_1_4466086_4467474 | -
ITP:pyruvate 2-O-phosphotransferase | H+ + Phosphoenolpyruvate + IDP -> Pyruvate + ITP | cytosol | 2.7.1.40 | NZ_CP042582_1_4466086_4467474 | -
dATP:pyruvate 2-O-phosphotransferase | H+ + Phosphoenolpyruvate + dADP -> Pyruvate + dATP | cytosol | 2.7.1.40 | NZ_CP042582_1_4466086_4467474 | -
dGTP:pyruvate 2-O-phosphotransferase | H+ + Phosphoenolpyruvate + dGDP -> Pyruvate + dGTP | cytosol | 2.7.1.40 | NZ_CP042582_1_4466086_4467474 | -
NTP:pyruvate O2-phosphotransferase | H+ + Phosphoenolpyruvate + NDP -> Pyruvate + NTP | cytosol | 2.7.1.40 | NZ_CP042582_1_4466086_4467474 | -
Ethanol:NAD+ oxidoreductase | NAD + Ethanol <-> H+ + NADH + Acetaldehyde | cytosol | 1.1.1.1 | NZ_CP042582_1_1403109_1404215 | -
ATP:D-fructose 6-phosphotransferase | ATP + D-Fructose -> H+ + ADP + D-fructose-6-phosphate | cytosol | 2.7.1.4 | NZ_CP042582_1_3457847_3458761 | -
Glycerol:NAD+ oxidoreductase | NAD + Glycerol <-> H+ + NADH + D-Glyceraldehyde | cytosol | 1.1.1.21, 1.1.1.139 | NZ_CP042582_1_1403109_1404215 or NZ_CP042582_1_4538686_4539510 or NZ_CP042582_1_4682220_4681402 | -
D-Glyceraldehyde-3-phosphate:NAD+ oxidoreductase(phosphorylating) | Phosphate + NAD + Glyceraldehyde3-phosphate <-> H+ + NADH + 1,3-Bisphospho-D-glycerate | cytosol | 1.2.1.12 | NZ_CP042582_1_4393162_4394172 | -
ATP:3-phospho-D-glycerate 1-phosphotransferase | 3-Phosphoglycerate + ATP <-> ADP + 1,3-Bisphospho-D-glycerate | cytosol | 2.7.2.3 | NZ_CP042582_1_5305672_5304482 | -
2,3-bisphospho-D-glycerate 2-phosphohydrolase | H2O + DPG -> Phosphate + 2 H+ + 3-Phosphoglycerate | cytosol | 5.4.2.11, 3.1.3.13 | - | -
2-Phospho-D-glycerate 2,3-phosphomutase | 2-Phospho-D-glycerate <-> 3-Phosphoglycerate | cytosol | 5.4.2.12 | NZ_CP042582_1_5194472_5195986 | -
D-Ribulose-5-phosphate 3-epimerase | D-Ribulose5-phosphate <-> D-Xylulose5-phosphate | cytosol | 5.1.3.1 | NZ_CP042582_1_5723529_5722855 | -
ATP:beta-D-glucose 6-phosphotransferase | ATP + beta-D-Glucose -> H+ + ADP + beta-D-Glucose 6-phosphate | cytosol | 2.7.1.1, 2.7.1.2 | NZ_CP042582_1_3193276_3194184 | -
Retinol:NAD+ oxidoreductase | NAD + Retinol <-> H+ + NADH + Retinal | cytosol | 1.1.1.1 | NZ_CP042582_1_1403109_1404215 | -
Propane-1,3-diol:NAD+ 1-oxidoreductase | H+ + NADH + Propanal <-> NAD + Optal | cytosol | 1.1.1.1 | NZ_CP042582_1_1403109_1404215 | -
Phenylethylalcohol:NAD+ oxidoreductase | NAD + 2-phenylethanol <-> H+ + NADH + alpha-Tolualdehyde | cytosol | 1.1.1.1 | NZ_CP042582_1_1403109_1404215 | -
3-Phospho-D-erythronate hydro-lyase | 3-Phospho-D-erythronate <-> H2O + Phosphoenol-4-deoxy-3-tetrulosonate | cytosol | 4.2.1.11 | NZ_CP042582_1_2537377_2536100 or NZ_CP042582_1_3350804_3352039 | -
4-Hydroxyphenylethanol:NAD+ oxidoreductase | NAD + Tyrosol <-> H+ + NADH + 4-Hydroxyphenylacetaldehyde | cytosol | 1.1.1.1 | NZ_CP042582_1_1403109_1404215 | -
rxn03282 | NAD + 5beta-Cholestane-3alpha,7alpha,26-triol <-> H+ + NADH + 3alpha,7alpha-Dihydroxy-5beta-cholestan-26-al | cytosol | 1.1.1.1 | NZ_CP042582_1_1403109_1404215 | -
3,4-Dihydroxyphenylethyleneglycol:NAD+ oxidoreductase | NAD + 3,4-Dihydroxyphenylethyleneglycol <-> H+ + NADH + 3,4-Dihydroxymandelaldehyde | cytosol | 1.1.1.1 | NZ_CP042582_1_1403109_1404215 | -
3-Methylbutanol:NAD(P) oxidoreductase | NAD + Isoamyl alcohol <-> H+ + NADH + 3-Methylbutanal | cytosol | 1.1.1.1 | NZ_CP042582_1_1403109_1404215 | -
1-hydroxymethylnaphthalene:NAD+ oxidoreductase | NAD + 1-Naphthalenemethanol <-> H+ + NADH + 1-Naphthaldehyde | cytosol | 1.1.1.1 | NZ_CP042582_1_1403109_1404215 | -
(2-naphthyl)methanol:NAD+ oxidoreductase | NAD + (2-Naphthyl)methanol <-> H+ + NADH + 2-Naphthaldehyde | cytosol | 1.1.1.1 | NZ_CP042582_1_1403109_1404215 | -
Trichloroethanol:NAD+ oxidoreductase | H+ + NADH + Chloral hydrate -> H2O + NAD + Trichloroethanol | cytosol | 1.1.1.1 | NZ_CP042582_1_1403109_1404215 | -
alcophosphamide:NAD+ oxidoreductase | H+ + NADH + Aldophosphamide <-> NAD + Alcophosphamide | cytosol | 1.1.1.1 | NZ_CP042582_1_1403109_1404215 | -
2-phenyl-1,3-propanediol monocarbamate:NAD+ oxidoreductase | NAD + 2-Phenyl-1,3-propanediol monocarbamate <-> H+ + NADH + 3-Carbamoyl-2-phenylpropionaldehyde | cytosol | 1.1.1.1 | NZ_CP042582_1_1403109_1404215 | -
4-hydroxy-5-phenyltetrahydro-1,3-oxazin-2-one:NAD+ oxidoreductase | NAD + 4-Hydroxy-5-phenyltetrahydro-1,3-oxazin-2-one <-> H+ + NADH + 5-Phenyl-1,3-oxazinane-2,4-dione | cytosol | 1.1.1.1 | NZ_CP042582_1_1403109_1404215 | -
trans-3-Chloro-2-propene-1-ol:NAD+ oxidoreductase | NAD + trans-3-Chloro-2-propene-1-ol <-> H+ + NADH + 3-Chloroallyl aldehyde | cytosol | 1.1.1.1 | NZ_CP042582_1_1403109_1404215 | -
cis-3-Chloro-2-propene-1-ol:NAD+ oxidoreductase | NAD + cis-3-Chloro-2-propene-1-ol <-> H+ + NADH + cis-3-Chloroallyl aldehyde | cytosol | 1.1.1.1 | NZ_CP042582_1_1403109_1404215 | -
ATP:D-fructose 6-phosphotransferase | ATP + D-Fructose -> H+ + ADP + 6-O-phosphonato-beta-D-fructofuranose | cytosol | 2.7.1.4 | NZ_CP042582_1_3457847_3458761 | -
alpha-D-Glucose 6-phosphate ketol-isomerase | 6-O-phosphonato-alpha-D-glucopyranose <-> 6-O-phosphonato-beta-D-fructofuranose | cytosol | 5.3.1.9 | NZ_CP042582_1_1429220_1427628 | -
ATP:alpha-D-glucose 6-phosphotransferase | ATP + ALPHA-D-GLUCOSE -> H+ + ADP + 6-O-phosphonato-alpha-D-glucopyranose | cytosol | 2.7.1.1, 2.7.1.2 | NZ_CP042582_1_3193276_3194184 | -
ATP:D-fructose 6-phosphotransferase | ATP + FRUCTOSE -> H+ + ADP + 6-O-phosphonato-beta-D-fructofuranose | cytosol | 2.7.1.4 | NZ_CP042582_1_3457847_3458761 | -
Ribulose Phosphate 3 Epimerase | L-ribulose-5-phosphate <-> L-Xylulose 5-phosphate | cytosol | 5.1.3.1 | NZ_CP042582_1_5723529_5722855 | -

Genes: NZ_CP042582_1_4466086_4467474, NZ_CP042582_1_3193276_3194184, NZ_CP042582_1_2537377_2536100, NZ_CP042582_1_3350804_3352039, NZ_CP042582_1_1403109_1404215, NZ_CP042582_1_3457847_3458761, NZ_CP042582_1_1429220_1427628, NZ_CP042582_1_4538686_4539510, NZ_CP042582_1_4682220_4681402, NZ_CP042582_1_4393162_4394172, NZ_CP042582_1_5305672_5304482, NZ_CP042582_1_5194472_5195986, NZ_CP042582_1_5723529_5722855